PpGpp biosynthesis in Streptococcus cuniculi

Class: Purine metabolism. Proteins placed by automatic annotation (unreviewed entries).

Sub-pathway: ppGpp from GTP
Step 1 of 2: GTP diphosphokinase (EC 2.7.6.5). Genes: BU202_07545 (A0A1Q8E6T6)
  GTP + ATP = guanosine 3'-diphosphate 5'-triphosphate + AMP [RHEA:22088]

Not placed at a step:
Other members. Genes: BU202_02520 (A0A1Q8E9P6), BU202_03190 (A0A1Q8EA17)
